Butanoate metabolism - Chryseobacterium oranimense
KEGG pathway cora00650
Organism: Chryseobacterium oranimense (Prokaryotes > Bacteria > Bacteroidota > Chryseobacterium)
Derived from the reference map by orthology, which does not show that the pathway is active here.
Class: Metabolism > Carbohydrate metabolism

[Ketone body biosynthesis, acetyl-CoA => acetoacetate/3-hydroxybutyrate/acetone (module M00088, partly present)]
(1) Acetyl-CoA <=> Acetoacetyl-CoA. 2 Acetyl-CoA <=> CoA + Acetoacetyl-CoA (R00238, EC 2.3.1.9). Catalysed by acetyl-CoA C-acetyltransferase: N0B40_05235, N0B40_14585.
(2) Acetoacetyl-CoA + Acetyl-CoA => (S)-3-Hydroxy-3-methylglutaryl-CoA. (S)-3-Hydroxy-3-methylglutaryl-CoA + CoA <=> Acetyl-CoA + H2O + Acetoacetyl-CoA (R01978, EC 2.3.3.10). Catalysed by hydroxymethylglutaryl-CoA synthase: N0B40_01400.
(3) (S)-3-Hydroxy-3-methylglutaryl-CoA => Acetoacetate + Acetyl-CoA. (S)-3-Hydroxy-3-methylglutaryl-CoA <=> Acetyl-CoA + Acetoacetate (R01360, EC 4.1.3.4). Catalysed by hydroxymethylglutaryl-CoA lyase: N0B40_15425.
(4) Acetoacetate <=> (R)-3-Hydroxybutanoate. Reaction R01361. No gene is listed for this step.
(5) From the product of step 3: Acetoacetate => Acetone. Reaction R01366. No gene is listed for this step.

[Further reactions]
  Succinate semialdehyde => Succinate. Succinate semialdehyde + NAD+ + H2O <=> Succinate + NADH + H+ (R00713, EC 1.2.1.16). Catalysed by succinate-semialdehyde dehydrogenase / glutarate-semialdehyde dehydrogenase: N0B40_18430.
  Succinate semialdehyde => Succinate. Succinate semialdehyde + NADP+ + H2O <=> Succinate + NADPH + H+ (R00714, EC 1.2.1.16, 1.2.1.79). Catalysed by succinate-semialdehyde dehydrogenase / glutarate-semialdehyde dehydrogenase: N0B40_18430.
  Acetoacetate <=> Acetoacetyl-CoA. Succinyl-CoA + Acetoacetate <=> Succinate + Acetoacetyl-CoA (R00410, EC 2.8.3.5). Catalysed by 3-oxoacid CoA-transferase subunit A: N0B40_09130; 3-oxoacid CoA-transferase subunit B: N0B40_09120.
  Succinate <=> Fumarate. Quinone + Succinate <=> Hydroquinone + Fumarate (R02164, EC 1.3.5.1). Catalysed by succinate dehydrogenase flavoprotein subunit: N0B40_01020, N0B40_18355; succinate dehydrogenase iron-sulfur subunit: N0B40_01015, N0B40_18360; succinate dehydrogenase cytochrome b subunit: N0B40_01025, N0B40_18350.
  Pyruvate => (S)-2-Acetolactate. (S)-2-Acetolactate + CO2 <=> 2 Pyruvate (R00226, EC 2.2.1.6). Catalysed by acetolactate synthase I/II/III large subunit: ilvB (N0B40_09570); acetolactate synthase I/III small subunit: N0B40_09565.
  (S)-2-Acetolactate => (R)-Acetoin. (S)-2-Acetolactate <=> (R)-Acetoin + CO2 (R02948, EC 4.1.1.5). Catalysed by acetolactate decarboxylase: budA (N0B40_05535).
  Crotonoyl-CoA <=> (S)-3-Hydroxybutanoyl-CoA. (S)-3-Hydroxybutanoyl-CoA <=> Crotonoyl-CoA + H2O (R03026, EC 4.2.1.150). Catalysed by short-chain-enoyl-CoA hydratase: N0B40_17355.
  (S)-3-Hydroxybutanoyl-CoA <=> Acetoacetyl-CoA. (S)-3-Hydroxybutanoyl-CoA + NAD+ <=> Acetoacetyl-CoA + NADH + H+ (R01975, EC 1.1.1.35). Catalysed by 3-hydroxyacyl-CoA dehydrogenase: N0B40_06840.
  (S)-3-Hydroxybutanoyl-CoA <=> Acetoacetyl-CoA. (S)-3-Hydroxybutanoyl-CoA + NADP+ <=> Acetoacetyl-CoA + NADPH + H+ (R01976, EC 1.1.1.157). Catalysed by 3-hydroxybutyryl-CoA dehydrogenase: N0B40_03590, N0B40_12805.
